Organism: Methylomusa anaerophila. Proteins placed by automatic annotation (unreviewed entries).

Sub-pathway: phosphatidylethanolamine from CDP-diacylglycerol
Step 2 of 2: phosphatidylserine decarboxylase (EC 4.1.1.65). Genes: psd (MAMMFC1_03768, A0A348APR1)
  a 1,2-diacyl-sn-glycero-3-phospho-L-serine + H(+) = a 1,2-diacyl-sn-glycero-3-phosphoethanolamine + CO2 [RHEA:20828]

Pathway: phosphatidylethanolamine biosynthesis (phospholipid metabolism) in Methylomusa anaerophila.
